Heme O biosynthesis in Rubinisphaera brasiliensis DSM 5305

Class: Porphyrin-containing compound metabolism. Proteins placed by automatic annotation (unreviewed entries).

Sub-pathway: heme O from protoheme
Step 1 of 1: heme o synthase (EC 2.5.1.141). Genes: ctaB (Plabr_2263, F0SL12)
  heme b + (2E,6E)-farnesyl diphosphate + H2O = Fe(II)-heme o + diphosphate [RHEA:28070]
